A KEGG organism pathway
Organism: Pantoea jilinensis (Prokaryotes > Bacteria > Enterobacteria > Pantoea)
Derived from the reference map by orthology, which does not show that the pathway is active here.
Only part of this genome's gene assignments is listed here.

[Reactions]
  Palmitoyl-CoA => Hexadecanoic acid. Palmitoyl-CoA + H2O <=> CoA + Hexadecanoic acid (R01274, EC 3.1.2.2, 3.1.2.20, 3.1.2.-). Catalysed by acyl-CoA thioesterase I: tesA (KTJ90_14290); acyl-CoA thioesterase II: tesB (KTJ90_14495); acyl-CoA thioesterase: yciA (KTJ90_08940).

This pathway is Biosynthesis of unsaturated fatty acids - Pantoea jilinensis.
KEGG pathway pji01040
Class: Metabolism > Lipid metabolism
